Shoot gravitropism: development, growth, and architecture of shoot in response to gravity

Organism: Physcomitrella patens
Source: Plant Reactome R-PPA-9924422; GO: gravitropism (GO:0009630)

Inferred computationally, by protein orthology, from the curated rice pathway; names of forms and residue numbers follow that pathway's proteins.

Parent pathway: Gravitropism under normal or artificial gravity environments
Sub-pathways:
- Strigolactone signaling
- Regulation of lemma joint development and leaf angle by cytokinin

Participating genes (sub-pathways included) (9): LOC112273101, LOC112275628, LOC112276058, LOC112276425, LOC112283396, LOC112283943, LOC112285282, LOC112285956, LOC112285983